# PLEC
Organism: Homo sapiens
Evidence: text mining, prediction, high-throughput screens or automatic expansion of pathway diagrams; not curated as such by hand
Identifier: Q15149
Protein name: Plectin

Text-mined or predicted regulation:
1. CAMK2A (Calcium/calmodulin-dependent protein kinase type II subunit alpha) acts on PLEC [NetworKIN; PMID 17570479]
2. CDK2 (Cyclin-dependent kinase 2) acts on PLEC [NetworKIN; PMID 17570479]
3. GSK3B (Glycogen synthase kinase-3 beta) acts on PLEC [NetworKIN; PMID 17570479]
4. INSR (Insulin receptor) acts on PLEC [NetworKIN; PMID 17570479]
5. MAPK10 (Mitogen-activated protein kinase 10) acts on PLEC [NetworKIN; PMID 17570479]
6. MAPK8 (Mitogen-activated protein kinase 8) acts on PLEC [NetworKIN; PMID 17570479]
7. MAPK9 (Mitogen-activated protein kinase 9) acts on PLEC [NetworKIN; PMID 17570479]
8. PRKCB (Protein kinase C beta type) acts on PLEC [NetworKIN; PMID 17570479]
9. PRKG1 (cGMP-dependent protein kinase 1) acts on PLEC [NetworKIN; PMID 17570479]
10. RPS6KA3 (Ribosomal protein S6 kinase alpha-3) acts on PLEC [NetworKIN; PMID 17570479]
11. SGK1 (Serine/threonine-protein kinase Sgk1) acts on PLEC [NetworKIN; PMID 17570479]
12. ELF1 (ETS-related transcription factor Elf-1) induces transcription of PLEC [ExTRI, ReMap, DoRothEA confidence D; PMID 1545787]
13. Transcription factors without a cited paper, each regulates transcription of PLEC: ARID2, ARID3A, ATF1, ATF3, ATF7, BCL11A, BCL6, BHLHE22, CEBPD, CLOCK, CREB1, CREM, CTCFL, CUX1, CXXC4, E2F6, E2F7, EBF1, ELF3, ERG, ESRRA, ETV1, ETV4, FLI1, FOSL1, FOSL2, FOXK2, FOXM1, FOXP2, GABPA, GATA6, GFI1B, GRHL2, HBP1, HMGN3, HSF1, IRF1, IRF2, IRF9, JUN, JUNB, JUND, KDM5B, KLF4, MAF, MAFF, MAZ, MBD2, MBD3, MXI1, MYB, MYNN, NCOA2, NEUROD1, NFE2, NFIC, NFKB1, NFKB2, NR1H2, NR2C2, NR2F1, NR2F2, NR2F6, NR4A1, NRF1, PAX5, PBX3, PGR, POU5F1, PRDM14, RARA, RELA, RFX1, RUNX2, RXRA, SETDB1, SIX5, SMAD1, SMAD3, SMAD5, SNAI2, SOX6, SOX9, SP4, SREBF1, SREBF2, SRF, STAT5B, TBP, TCF12, TCF3, TCF7L2, TEAD4, TFAP4, TFDP1, TP53, TWIST1, USF1, USF2, YY1, ZBED1, ZBTB33, ZEB2, ZFX, ZHX1, ZHX2, ZKSCAN1, ZNF175, ZNF207, ZNF318, ZNF740, ZNF750 [ReMap, DoRothEA confidence D]; BHLHE40, CREB3L1, HIF1A, KLF13, KLF9, TBX21, THAP1, ZEB1, ZNF143 [JASPAR, ReMap, DoRothEA confidence C]; CEBPA, FOXA1, GATA3, TAL1 [PAZAR, DoRothEA confidence D]; CTCF, E2F1, E2F4, ESR1, ETS1, HNF4A, RUNX1, STAT1, ZNF263 [PAZAR, ReMap, DoRothEA confidence B]; EGR1 [JASPAR, PAZAR, ReMap, DoRothEA confidence B]; FOS [ENCODE-proximal, PAZAR, DoRothEA confidence D]; HNF4G, KLF1, NFE2L2 [HOCOMOCO, JASPAR, ReMap, DoRothEA confidence C]; KLF5, KLF6, MAX, MYCN, RBPJ, RELB, REST, SP1, STAT3, TCF7 [HOCOMOCO, ReMap, DoRothEA confidence C]; LYL1 [ARACNe-GTEx, ReMap, DoRothEA confidence C]; MNT [ARACNe-GTEx, JASPAR, ReMap, DoRothEA confidence B]; MYC, NR3C1 [ENCODE-proximal, HOCOMOCO, JASPAR, ReMap, DoRothEA confidence C]; SPI1 [ENCODE-proximal]; TFAP2A [ENCODE-proximal, JASPAR, ReMap, DoRothEA confidence C]; TFAP2C [ENCODE-proximal, PAZAR, ReMap, DoRothEA confidence B]; VDR [HOCOMOCO, PAZAR, ReMap, DoRothEA confidence B]; ZBTB7A [ARACNe-GTEx, ENCODE-proximal, ReMap, DoRothEA confidence C]
14. Phosphorylation at Ser720 by CDK2 [KEA; PMID 17570479]; MAPK9 [KEA; PMID 17570479]
15. Phosphorylation at Ser1435 by MAPK10 [KEA; PMID 17570479]
16. Phosphorylation at Ser1487 by PRKCB [KEA; PMID 17570479]
17. Phosphorylation at Ser1721 by PRKCB [KEA; PMID 17570479]
18. Phosphorylation at Ser4386 by PRKCB [KEA; PMID 17570479]; RPS6KA3 [KEA; PMID 17570479]; SGK1 [KEA; PMID 17570479]
19. Phosphorylation at Ser4389 by PRKCB [KEA; PMID 17570479]
20. Phosphorylation at Thr4402 by ATM [KEA; PMID 17570479]
21. Phosphorylation at Thr4539 by GSK3B [KEA; PMID 17570479]; MAPK9 [KEA; PMID 17570479]
22. Phosphorylation at Ser4613 by CDK1 [KEA; PMID 17570479]; MAPK9 [KEA; PMID 17570479]
23. Phosphorylation at Thr4623 by PRKCB [KEA; PMID 17570479]